Pathway: RNA degradation - Mesorhizobium japonicum MAFF 303099
KEGG pathway mlo03018
Organism: Mesorhizobium japonicum MAFF 303099 (Prokaryotes > Bacteria > Alphaproteobacteria > Mesorhizobium)
The steps and any description are KEGG's general ones. This genome's genes are matched to them by orthology.
Class: Genetic Information Processing > Folding, sorting and degradation

[Genes]
* mll3998: invasion-associated protein A [K08311; EC 3.6.1.-]
* mll0212: ribonuclease E [K08300; EC 3.1.26.12]
* mlr0378: enolase [K01689; EC 4.2.1.11]
* mlr5562: polyribonucleotide nucleotidyltransferase [K00962; EC 2.7.7.8]
* mlr0349: ATP-dependent RNA helicase [K11927; EC 5.6.2.7]
* mlr0841: ribonuclease R [K12573; EC 3.1.13.1]
* mlr4393: DEAD-BOX protein, ATP-independent RNA helicase [K05592; EC 5.6.2.7]
* DNA helicase (mll4050): RecQ [K03654; EC 5.6.2.4]
* mll4485: transcription termination factor Rho [K03628]
* mll1350: hypothetical protein [K12574; EC 3.1.-.-]
* heat shock protein (mll4757): DnaK [K04043]
* mll2232: chaperonin GroEL [K04077; EC 5.6.1.7]
* mll5810: chaperonin GroEL [K04077; EC 5.6.1.7]
* 60kDa chaperonin (mll8201): GroEL [K04077; EC 5.6.1.7]
* mlr2394: heat shock protein GroEL [K04077; EC 5.6.1.7]
* mlr9342: chaperonin GroEL [K04077; EC 5.6.1.7]
* mlr0402: host factor-I or probable NfrA protein [K03666]
* mlr8161: polyphosphate kinase [K00937; EC 2.7.4.1]
* mll5641: hypothetical protein [K22468; EC 2.7.4.34]
* mlr8387: hypothetical protein [K22468; EC 2.7.4.34]
* mll2726: probable poly(A) polymerase [K00970; EC 2.7.7.19]
